Organism: Planotetraspora silvatica. Proteins placed by automatic annotation (unreviewed entries).

Sub-pathway: L-kynurenine from L-tryptophan
Step 1 of 2: tryptophan 2,3-dioxygenase (EC 1.13.11.11). Genes: kynA_2 (Psi02_59860, A0A8J3UQT6), kynA_1 (Psi02_45740, A0A8J3V1B6)
  L-tryptophan + O2 = N-formyl-L-kynurenine [RHEA:24536]

Pathway: L-tryptophan degradation via kynurenine pathway (amino-acid degradation) in Planotetraspora silvatica.
